A KEGG organism pathway
Organism: Microbulbifer hydrolyticus (Prokaryotes > Bacteria > other Gammaproteobacteria > Microbulbifer)
The steps and any description are KEGG's general ones. This genome's genes are matched to them by orthology.

Reaction sequence 1
(1) Phosphoenolpyruvate + D-Erythrose 4-phosphate => 2-Dehydro-3-deoxy-D-arabino-heptonate 7-phosphate. Phosphoenolpyruvate + D-Erythrose 4-phosphate + H2O <=> 2-Dehydro-3-deoxy-D-arabino-heptonate 7-phosphate + Orthophosphate (R01826, EC 2.5.1.54). Catalysed by 3-deoxy-7-phosphoheptulonate synthase: GTQ55_09560, GTQ55_09975.
(2) 2-Dehydro-3-deoxy-D-arabino-heptonate 7-phosphate => 3-Dehydroquinate. 2-Dehydro-3-deoxy-D-arabino-heptonate 7-phosphate <=> 3-Dehydroquinate + Orthophosphate (R03083, EC 4.2.3.4). Catalysed by 3-dehydroquinate synthase: aroB (GTQ55_16580).
(3) 3-Dehydroquinate <=> 3-Dehydroshikimate. 3-Dehydroquinate <=> 3-Dehydroshikimate + H2O (R03084, EC 4.2.1.10). Catalysed by 3-dehydroquinate dehydratase II: aroQ (GTQ55_15980).
(4) 3-Dehydroshikimate <=> Shikimate. Shikimate + NADP+ <=> 3-Dehydroshikimate + NADPH + H+ (R02413, EC 1.1.1.25). Catalysed by shikimate dehydrogenase: aroE (GTQ55_17625).
(5) Shikimate => Shikimate 3-phosphate. ATP + Shikimate <=> ADP + Shikimate 3-phosphate (R02412, EC 2.7.1.71). Catalysed by shikimate kinase: GTQ55_10850, aroK (GTQ55_16585).
(6) Shikimate 3-phosphate <=> 5-O-(1-Carboxyvinyl)-3-phosphoshikimate. Phosphoenolpyruvate + Shikimate 3-phosphate <=> Orthophosphate + 5-O-(1-Carboxyvinyl)-3-phosphoshikimate (R03460, EC 2.5.1.19). Catalysed by cyclohexadieny/prephenate dehydrogenase / 3-phosphoshikimate 1-carboxyvinyltransferase: GTQ55_10755.
(7) 5-O-(1-Carboxyvinyl)-3-phosphoshikimate => Chorismate. 5-O-(1-Carboxyvinyl)-3-phosphoshikimate <=> Chorismate + Orthophosphate (R01714, EC 4.2.3.5). Catalysed by chorismate synthase: aroC (GTQ55_11925).

Reaction sequence 2
(1) Chorismate => Anthranilate. Chorismate + Ammonia <=> Anthranilate + Pyruvate + H2O (R00985, EC 4.1.3.27). Catalysed by anthranilate synthase component I: GTQ55_16060; anthranilate synthase component II: GTQ55_16050. Alternatively: Chorismate + L-Glutamine <=> Anthranilate + Pyruvate + L-Glutamate (R00986, EC 4.1.3.27). Catalysed by anthranilate synthase component I: GTQ55_16060; anthranilate synthase component II: GTQ55_16050.
(2) Anthranilate <=> N-(5-Phospho-D-ribosyl)anthranilate. N-(5-Phospho-D-ribosyl)anthranilate + Diphosphate <=> Anthranilate + 5-Phospho-alpha-D-ribose 1-diphosphate (R01073, EC 2.4.2.18). Catalysed by anthranilate phosphoribosyltransferase: trpD (GTQ55_16045).
(3) N-(5-Phospho-D-ribosyl)anthranilate <=> 1-(2-Carboxyphenylamino)-1-deoxy-D-ribulose 5-phosphate (R03509, EC 5.3.1.24). Catalysed by phosphoribosylanthranilate isomerase: GTQ55_11875.
(4) 1-(2-Carboxyphenylamino)-1-deoxy-D-ribulose 5-phosphate <=> Indoleglycerol phosphate. 1-(2-Carboxyphenylamino)-1-deoxy-D-ribulose 5-phosphate <=> Indoleglycerol phosphate + CO2 + H2O (R03508, EC 4.1.1.48). Catalysed by indole-3-glycerol phosphate synthase: trpC (GTQ55_16040).
(5) Indoleglycerol phosphate <=> L-Tryptophan. L-Serine + Indoleglycerol phosphate <=> L-Tryptophan + D-Glyceraldehyde 3-phosphate + H2O (R02722, EC 4.2.1.20). Catalysed by tryptophan synthase alpha chain: GTQ55_11865; tryptophan synthase beta chain: trpB (GTQ55_11870).

Reaction sequence 3 (genes listed for only part of it)
(1) Chorismate <=> Prephenate (R01715, EC 5.4.99.5). Catalysed by chorismate mutase / prephenate dehydratase: pheA (GTQ55_10760).
(2) Prephenate => L-Arogenate. Reaction R01731. No gene is listed for this step.
(3) L-Arogenate => L-Tyrosine. L-Arogenate + NAD+ <=> L-Tyrosine + CO2 + NADH + H+ (R00732, EC 1.3.1.43). Catalysed by cyclohexadieny/prephenate dehydrogenase / 3-phosphoshikimate 1-carboxyvinyltransferase: GTQ55_10755.

Further reactions
  Prephenate => Phenylpyruvate. Prephenate <=> Phenylpyruvate + H2O + CO2 (R01373, EC 4.2.1.51). Catalysed by chorismate mutase / prephenate dehydratase: pheA.
  Phenylpyruvate <=> L-Phenylalanine. L-Phenylalanine + 2-Oxoglutarate <=> Phenylpyruvate + L-Glutamate (R00694, EC 2.6.1.1, 2.6.1.9). Catalysed by aspartate aminotransferase: GTQ55_09980; histidinol-phosphate aminotransferase: GTQ55_02475, GTQ55_03705.
  Prephenate <=> 3-(4-Hydroxyphenyl)pyruvate. Prephenate + NAD+ <=> 3-(4-Hydroxyphenyl)pyruvate + CO2 + NADH + H+ (R01728, EC 1.3.1.12). Catalysed by cyclohexadieny/prephenate dehydrogenase / 3-phosphoshikimate 1-carboxyvinyltransferase: GTQ55_10755.
  3-(4-Hydroxyphenyl)pyruvate <=> L-Tyrosine. L-Tyrosine + 2-Oxoglutarate <=> 3-(4-Hydroxyphenyl)pyruvate + L-Glutamate (R00734, EC 2.6.1.1, 2.6.1.9). Catalysed by aspartate aminotransferase: GTQ55_09980; histidinol-phosphate aminotransferase: GTQ55_02475, GTQ55_03705.
  L-Arogenate => L-Phenylalanine. L-Arogenate <=> L-Phenylalanine + H2O + CO2 (R00691, EC 4.2.1.51). Catalysed by chorismate mutase / prephenate dehydratase: pheA.
  Indoleglycerol phosphate <=> Indole. Indoleglycerol phosphate <=> Indole + D-Glyceraldehyde 3-phosphate (R02340, EC 4.2.1.20). Catalysed by tryptophan synthase alpha chain: GTQ55_11865; tryptophan synthase beta chain: trpB.
  Indole => L-Tryptophan. L-Serine + Indole <=> L-Tryptophan + H2O (R00674, EC 4.2.1.20). Catalysed by tryptophan synthase alpha chain: GTQ55_11865; tryptophan synthase beta chain: trpB.
  L-Phenylalanine => L-Tyrosine. Tetrahydrobiopterin + L-Phenylalanine + Oxygen <=> Dihydrobiopterin + L-Tyrosine + H2O (R01795, EC 1.14.16.1). Catalysed by phenylalanine-4-hydroxylase: GTQ55_09665.

Compounds on the reference map, across all species
Phosphoenolpyruvate; L-Tryptophan; L-Phenylalanine; L-Tyrosine; Anthranilate; 5-Phospho-alpha-D-ribose 1-diphosphate; Phenylpyruvate; 3,4-Dihydroxybenzoate; Chorismate; Prephenate; D-Erythrose 4-phosphate; Quinate; D-Fructose 1,6-bisphosphate; L-Aspartate 4-semialdehyde; Indole; Shikimate; 3-Hydroxybenzoate; L-Arogenate; 3-Dehydroquinate; D-Fructose 1-phosphate; 3-(4-Hydroxyphenyl)pyruvate; 5-O-(1-Carboxyvinyl)-3-phosphoshikimate; 1-(2-Carboxyphenylamino)-1-deoxy-D-ribulose 5-phosphate; 3-Dehydroshikimate; Shikimate 3-phosphate; Indoleglycerol phosphate; N-(5-Phospho-D-ribosyl)anthranilate; 2-Dehydro-3-deoxy-D-arabino-heptonate 7-phosphate; 6-Deoxy-5-ketofructose 1-phosphate; 2-Amino-3,7-dideoxy-D-threo-hept-6-ulosonic acid; L-Homophenylalanine; 2-Oxo-4-phenylbutyric acid; 2-Benzylmalic acid; 3-Benzylmalic acid; (4R,5R)-4,5-Dihydroxycyclohexa-1(6),2-diene-1-carboxylate

This pathway is Phenylalanine, tyrosine and tryptophan biosynthesis - Microbulbifer hydrolyticus.
KEGG pathway mhyd00400
Class: Metabolism > Amino acid metabolism

Modules complete in this genome
  Shikimate pathway, phosphoenolpyruvate + erythrose-4P => chorismate (M00022)
  Tryptophan biosynthesis, chorismate => tryptophan (M00023)

Related pathways
  Glycolysis / Gluconeogenesis; Pentose phosphate pathway; Ubiquinone and other terpenoid-quinone biosynthesis; Tyrosine metabolism; Phenylalanine metabolism; Benzoate degradation; Tryptophan metabolism; Carbon fixation by Calvin cycle; Folate biosynthesis
